Pathway: Steroid biosynthesis - Microcaecilia unicolor
KEGG pathway muo00100
Organism: Microcaecilia unicolor (Eukaryotes > Animals > Amphibians > Gymnophiona)
Projected from a reference pathway through KEGG orthologs, so not all of it need apply to this organism.
Class: Metabolism > Lipid metabolism

Cholesterol biosynthesis, FPP => cholesterol (module M00101, complete in this genome)
1) trans,trans-Farnesyl diphosphate => Presqualene diphosphate. 2 trans,trans-Farnesyl diphosphate <=> Diphosphate + Presqualene diphosphate (R00702, EC 2.5.1.21). Catalysed by farnesyl-diphosphate farnesyltransferase: FDFT1 (115467053).
2) Presqualene diphosphate => Squalene. Presqualene diphosphate + NADPH + H+ <=> Diphosphate + Squalene + NADP+ (R02872, EC 2.5.1.21). Catalysed by farnesyl-diphosphate farnesyltransferase: FDFT1.
3) Squalene => (S)-2,3-Epoxysqualene. Squalene + Oxygen + [Reduced NADPH---hemoprotein reductase] <=> (S)-2,3-Epoxysqualene + [Oxidized NADPH---hemoprotein reductase] + H2O (R02874, EC 1.14.14.17). Catalysed by squalene monooxygenase: SQLE (115480384).
4) (S)-2,3-Epoxysqualene <=> Lanosterol (R03199, EC 5.4.99.7). Catalysed by lanosterol synthase: LSS (115475079).
5) Lanosterol => 4,4-Dimethyl-5alpha-cholesta-8,14,24-trien-3beta-ol. Lanosterol + 3 [Reduced NADPH---hemoprotein reductase] + 3 Oxygen <=> 4,4-Dimethyl-5alpha-cholesta-8,14,24-trien-3beta-ol + Formate + 3 [Oxidized NADPH---hemoprotein reductase] + 4 H2O (R05640, EC 1.14.14.154). Catalysed by sterol 14alpha-demethylase: CYP51A1 (115468460).
6) 4,4-Dimethyl-5alpha-cholesta-8,14,24-trien-3beta-ol => 14-Demethyllanosterol. 14-Demethyllanosterol + NADP+ <=> 4,4-Dimethyl-5alpha-cholesta-8,14,24-trien-3beta-ol + NADPH + H+ (R05639, EC 1.3.1.70). Catalysed by Delta14-sterol reductase: TM7SF2 (115480595); Delta14-sterol reductase (lamin-B receptor): LBR (115465308).
7) 14-Demethyllanosterol => 4alpha-Methylzymosterol-4-carboxylate. 14-Demethyllanosterol + 6 Ferrocytochrome b5 + 3 Oxygen + 6 H+ <=> 4alpha-Methylzymosterol-4-carboxylate + 6 Ferricytochrome b5 + 4 H2O (R07509, EC 1.14.18.9). Catalysed by methylsterol monooxygenase: MSMO1 (115476651).
8) 4alpha-Methylzymosterol-4-carboxylate => 3-Keto-4-methylzymosterol. 4alpha-Methylzymosterol-4-carboxylate + NADP+ <=> 3-Keto-4-methylzymosterol + NADPH + H+ + CO2 (R07494, EC 1.1.1.170). Catalysed by sterol-4alpha-carboxylate 3-dehydrogenase (decarboxylating): NSDHL (115473781).
9) 3-Keto-4-methylzymosterol => 4alpha-Methylzymosterol. 3-Keto-4-methylzymosterol + NADPH + H+ <=> 4alpha-Methylzymosterol + NADP+ (R07495, EC 1.1.1.270). Catalysed by 17beta-estradiol 17-dehydrogenase / 3beta-hydroxysteroid 3-dehydrogenase: HSD17B7 (115472964).
10) 4alpha-Methylzymosterol => 4alpha-Carboxy-5alpha-cholesta-8,24-dien-3beta-ol. 4alpha-Methylzymosterol + 6 Ferrocytochrome b5 + 3 Oxygen + 6 H+ <=> 4alpha-Carboxy-5alpha-cholesta-8,24-dien-3beta-ol + 6 Ferricytochrome b5 + 4 H2O (R12403, EC 1.14.18.9). Catalysed by methylsterol monooxygenase: MSMO1.
11) 4alpha-Carboxy-5alpha-cholesta-8,24-dien-3beta-ol => Zymosterone. 4alpha-Carboxy-5alpha-cholesta-8,24-dien-3beta-ol + NADP+ <=> Zymosterone + NADPH + H+ + CO2 (R12404, EC 1.1.1.170). Catalysed by sterol-4alpha-carboxylate 3-dehydrogenase (decarboxylating): NSDHL.
12) Zymosterone => Zymosterol. Zymosterone + NADPH + H+ <=> Zymosterol + NADP+ (R12405, EC 1.1.1.270). Catalysed by 17beta-estradiol 17-dehydrogenase / 3beta-hydroxysteroid 3-dehydrogenase: HSD17B7.
13) Zymosterol <=> 5alpha-Cholest-8-en-3beta-ol. Zymosterol + NADPH + H+ <=> 5alpha-Cholest-8-en-3beta-ol + NADP+ (R07498, EC 1.3.1.72). Catalysed by Delta24-sterol reductase: DHCR24 (115471802), 115458962.
14) 5alpha-Cholest-8-en-3beta-ol => Lathosterol. Lathosterol <=> 5alpha-Cholest-8-en-3beta-ol (R03353, EC 5.3.3.5). Catalysed by cholestenol Delta-isomerase: 115462398.
15) Lathosterol => 7-Dehydrocholesterol. Lathosterol + 2 Ferrocytochrome b5 + Oxygen + 2 H+ <=> 7-Dehydrocholesterol + 2 Ferricytochrome b5 + 2 H2O (R07215, EC 1.14.19.20). Catalysed by Delta7-sterol 5-desaturase: SC5D (115481565).
16) 7-Dehydrocholesterol => Cholesterol. Cholesterol + NAD+ <=> 7-Dehydrocholesterol + NADH + H+ (R01451, EC 1.3.1.21). Catalysed by 7-dehydrocholesterol reductase: DHCR7 (115468764). Alternatively: Cholesterol + NADP+ <=> 7-Dehydrocholesterol + NADPH + H+ (R01456, EC 1.3.1.21). Catalysed by 7-dehydrocholesterol reductase: DHCR7.

Cholecalciferol biosynthesis (module M00103, complete in this genome)
1) 7-Dehydrocholesterol => Vitamin D3. 7-Dehydrocholesterol + hn <=> Vitamin D3 (R03311). Non-enzymatic.
2) Vitamin D3 => Calcidiol. Calcidiol + [Oxidized NADPH---hemoprotein reductase] + H2O <=> Vitamin D3 + [Reduced NADPH---hemoprotein reductase] + Oxygen (R03611, EC 1.14.14.24). Catalysed by vitamin D 25-hydroxylase: CYP2R1 (115468906).
3) Calcidiol => Calcitriol. Calcidiol + 2 Reduced adrenal ferredoxin + 2 H+ + Oxygen <=> Calcitriol + Oxidized adrenal ferredoxin + H2O (R03610, EC 1.14.15.18). Catalysed by calcidiol 1-monooxygenase (25-hydroxyvitamin D3 1alpha-hydroxylase): CYP27B1 (115465067).

Further reactions
  Obtusifoliol => 4alpha-Methyl-5alpha-ergosta-8,14,24(28)-trien-3beta-ol. Obtusifoliol + 3 [Reduced NADPH---hemoprotein reductase] + 3 Oxygen <=> 4alpha-Methyl-5alpha-ergosta-8,14,24(28)-trien-3beta-ol + Formate + 3 [Oxidized NADPH---hemoprotein reductase] + 4 H2O (R05731, EC 1.14.14.154). Catalysed by sterol 14alpha-demethylase: CYP51A1.
  4alpha-Methyl-5alpha-ergosta-8,14,24(28)-trien-3beta-ol => 4alpha-Methylfecosterol. 4alpha-Methyl-5alpha-ergosta-8,14,24(28)-trien-3beta-ol + NADPH + H+ <=> 4alpha-Methylfecosterol + NADP+ (R07483, EC 1.3.1.70). Catalysed by Delta14-sterol reductase: TM7SF2.
  4alpha-Methylfecosterol <=> 24-Methylenelophenol (R07484, EC 5.3.3.5). Catalysed by cholestenol Delta-isomerase: 115462398.
  Delta7-Avenasterol => 5-Dehydroavenasterol. Delta7-Avenasterol + 2 Ferrocytochrome b5 + Oxygen + 2 H+ <=> 5-Dehydroavenasterol + 2 Ferricytochrome b5 + 2 H2O (R07486, EC 1.14.19.20). Catalysed by Delta7-sterol 5-desaturase: SC5D.
  5-Dehydroavenasterol <=> Isofucosterol (R07487, EC 1.3.1.21). Catalysed by 7-dehydrocholesterol reductase: DHCR7.
  Isofucosterol => beta-Sitosterol. Isofucosterol + NADPH + H+ <=> beta-Sitosterol + NADP+ (R07488, EC 1.3.1.-). Catalysed by Delta24-sterol reductase: DHCR24, 115458962.
  Episterol => 5-Dehydroepisterol. Episterol + 2 Ferrocytochrome b5 + Oxygen + 2 H+ <=> 5-Dehydroepisterol + 2 Ferricytochrome b5 + 2 H2O (R07491, EC 1.14.19.20). Catalysed by Delta7-sterol 5-desaturase: SC5D.
  5-Dehydroepisterol <=> 24-Methylenecholesterol (R07492, EC 1.3.1.21). Catalysed by 7-dehydrocholesterol reductase: DHCR7.
  24-Methylenecholesterol => Campesterol. 24-Methylenecholesterol + NADPH + H+ <=> Campesterol + NADP+ (R07493, EC 1.3.1.-). Catalysed by Delta24-sterol reductase: DHCR24, 115458962.
  Episterol => 5,7,24(28)-Ergostatrienol. Episterol + 2 Ferrocytochrome b5 + Oxygen + 2 H+ <=> 5,7,24(28)-Ergostatrienol + 2 Ferricytochrome b5 + 2 H2O (R07505). Catalysed by Delta7-sterol 5-desaturase: SC5D.
  24-Methylenecholesterol => 24-epi-Campesterol. 24-Methylenecholesterol + NADPH + H+ <=> 24-epi-Campesterol + NADP+ (R11096, EC 1.3.1.-). Catalysed by Delta24-sterol reductase: DHCR24, 115458962.
  Lanosterol <=> 24,25-Dihydrolanosterol. Lanosterol + NADPH + H+ <=> 24,25-Dihydrolanosterol + NADP+ (R03689, EC 1.3.1.72). Catalysed by Delta24-sterol reductase: DHCR24, 115458962.
  Lanosterol => 4,4-Dimethyl-5alpha-cholesta-8,14,24-trien-3beta-ol. Lanosterol + 6 Reduced ferredoxin + 6 H+ + 3 Oxygen <=> 4,4-Dimethyl-5alpha-cholesta-8,14,24-trien-3beta-ol + Formate + 6 Oxidized ferredoxin + 4 H2O (R12323, EC 1.14.15.36). Catalysed by sterol 14alpha-demethylase: CYP51A1.
  14-Demethyllanosterol <=> 4,4-Dimethyl-5alpha-cholesta-8-en-3beta-ol. 14-Demethyllanosterol + NADPH + H+ <=> 4,4-Dimethyl-5alpha-cholesta-8-en-3beta-ol + NADP+ (R07499, EC 1.3.1.72). Catalysed by Delta24-sterol reductase: DHCR24, 115458962.
  Zymosterol <=> 5alpha-Cholesta-7,24-dien-3beta-ol (R04804, EC 5.3.3.5). Catalysed by cholestenol Delta-isomerase: 115462398.
  7-Dehydrodesmosterol <=> 7-Dehydrocholesterol. 7-Dehydrodesmosterol + NADPH + H+ <=> 7-Dehydrocholesterol + NADP+ (R07507, EC 1.3.1.72). Catalysed by Delta24-sterol reductase: DHCR24, 115458962.
  Lathosterol <=> 5alpha-Cholesta-7,24-dien-3beta-ol. Lathosterol + NADP+ <=> 5alpha-Cholesta-7,24-dien-3beta-ol + NADPH + H+ (R05703, EC 1.3.1.72). Catalysed by Delta24-sterol reductase: DHCR24, 115458962.
  Cholesterol <=> Desmosterol. Cholesterol + NADP+ <=> Desmosterol + H+ + NADPH (R01457, EC 1.3.1.72). Catalysed by Delta24-sterol reductase: DHCR24, 115458962.
  Cholesterol <=> Cholesterol ester. Acyl-CoA + Cholesterol <=> CoA + Cholesterol ester (R01461, EC 2.3.1.26). Catalysed by sterol O-acyltransferase: 115464627, SOAT1 (115471620), 115466732.
  Cholesterol ester => Cholesterol. Cholesterol ester + H2O <=> Cholesterol + Fatty acid (R01462, EC 3.1.1.13). Catalysed by lysosomal acid lipase/cholesteryl ester hydrolase: 115470132; bile salt-stimulated lipase: CEL (115473101).
  Calcidiol => Secalciferol. Calcidiol + 2 Reduced adrenal ferredoxin + 2 H+ + Oxygen <=> Secalciferol + 2 Oxidized adrenal ferredoxin + H2O (R09516, EC 1.14.15.16). Catalysed by vitamin D3 24-hydroxylase: 115456829.
  Calcitriol => Calcitetrol. Calcitriol + 2 Reduced adrenal ferredoxin + 2 H+ + Oxygen <=> Calcitetrol + 2 Oxidized adrenal ferredoxin + H2O (R09515, EC 1.14.15.16). Catalysed by vitamin D3 24-hydroxylase: 115456829.

Compounds on the reference map, across all species
Cholesterol; trans,trans-Farnesyl diphosphate; Squalene; (S)-2,3-Epoxysqualene; 7-Dehydrocholesterol; Lathosterol; Calcidiol; Calcitriol; Ergosterol; Lanosterol; beta-Sitosterol; Campesterol; Desmosterol; Cycloartenol; Obtusifoliol; Cycloeucalenol; Cholesterol ester; Presqualene diphosphate; 5alpha-Cholest-8-en-3beta-ol; Fecosterol; 4alpha-Methylzymosterol; 7-Dehydrodesmosterol; 14-Demethyllanosterol; 24,25-Dihydrolanosterol; Zymosterol; 5alpha-Cholesta-7,24-dien-3beta-ol; Ergosta-5,7,22,24(28)-tetraen-3beta-ol; Vitamin D2; Stigmasterol; Vitamin D3; Secalciferol; Brassicasterol; Isofucosterol; 24-Methylidenecycloartanol; 4,4-Dimethyl-5alpha-cholesta-8,14,24-trien-3beta-ol; 4alpha-Methyl-5alpha-ergosta-8,14,24(28)-trien-3beta-ol; 24-Methylenelophenol; 24-Ethylidenelophenol; 4alpha-Methylfecosterol; Episterol; 5-Dehydroepisterol; 24-Methylenecholesterol; Delta7-Avenasterol; 5-Dehydroavenasterol; 4alpha-Methylzymosterol-4-carboxylate; 3-Keto-4-methylzymosterol; 4,4-Dimethyl-5alpha-cholesta-8-en-3beta-ol; Calcitetrol; 24-epi-Campesterol; 4alpha-Carboxy-5alpha-cholesta-8,24-dien-3beta-ol; 3beta-Hydroxy-4beta,14alpha-dimethyl-9beta,19-cyclo-5alpha-ergost-24(24(1))-en-4alpha-carboxylate; 3beta-Hydroxyergosta-7,24(24(1))-dien-4alpha-carboxylate; 4alpha-Carboxy-stigmasta-7,24(24(1))-dien-3beta-ol; Cycloeucalenone; Episterone; Avenastenone; Zymosterone

Modules complete in this genome
  Cholecalciferol biosynthesis (M00103)
  Cholesterol biosynthesis, FPP => cholesterol (M00101)

Related pathways
  Primary bile acid biosynthesis; Steroid hormone biosynthesis; Terpenoid backbone biosynthesis
